Photosystem I in Allobacillus halotolerans BCRC 17939

Genome GCF_028743495.1 (Bacilli); 1 of 17 orthologous groups present.

- Ycf37, Photosystem I assembly protein Ycf37, contains TPR repeats (COG5714): PT602_RS07065 (WP_216686556.1, 513 aa)
Not found in this genome: PsaA (COG5701), PsaB (COG5702), PsaC (COG5703), PsaD (COG5704), PsaE (COG5705), PsaF (COG5706), PsaI (COG5707), PsaJ (COG5708), PsaK (COG5709), PsaL (COG5710), PsaM (COG5711), Ycf4 (COG5712), Ycf3 (COG5713), Ycf33 (COG5715), LHCA5 (COG5743), PsaX (COG5745)
